Organism: Pseudomonas kribbensis. Proteins placed by automatic annotation (unreviewed entries).

Sub-pathway: L-homocysteine from S-adenosyl-L-homocysteine
Step 1 of 1: adenosylhomocysteinase (EC 3.13.2.1). Genes: DLD99_26895 (A0A345RXD3)
  S-adenosyl-L-homocysteine + H2O = L-homocysteine + adenosine [RHEA:21708]

Pathway: L-homocysteine biosynthesis (amino-acid biosynthesis) in Pseudomonas kribbensis.
